Pathway: Terpenoid backbone biosynthesis - Macrococcoides canis
KEGG pathway mcak00900
Organism: Macrococcoides canis (Prokaryotes > Bacteria > Bacilli > Macrococcoides)
Derived from the reference map by orthology, which does not show that the pathway is active here.
Class: Metabolism > Metabolism of terpenoids and polyketides

C5 isoprenoid biosynthesis, non-mevalonate pathway (module M00096, partly present):
(1) D-Glyceraldehyde 3-phosphate + Pyruvate <=> 1-Deoxy-D-xylulose 5-phosphate. Pyruvate + D-Glyceraldehyde 3-phosphate <=> 1-Deoxy-D-xylulose 5-phosphate + CO2 (R05636, EC 2.2.1.7). Catalysed by 1-deoxy-D-xylulose-5-phosphate synthase: dxs (MCCS_13590).
(2) 1-Deoxy-D-xylulose 5-phosphate => 2-C-Methyl-D-erythritol 4-phosphate. 2-C-Methyl-D-erythritol 4-phosphate + NADP+ <=> 1-Deoxy-D-xylulose 5-phosphate + NADPH + H+ (R05688, EC 1.1.1.267). Catalysed by 1-deoxy-D-xylulose-5-phosphate reductoisomerase: dxr (MCCS_10870).
(3) 2-C-Methyl-D-erythritol 4-phosphate => 4-(Cytidine 5'-diphospho)-2-C-methyl-D-erythritol. 2-C-Methyl-D-erythritol 4-phosphate + CTP <=> 4-(Cytidine 5'-diphospho)-2-C-methyl-D-erythritol + Diphosphate (R05633, EC 2.7.7.60). Catalysed by 2-C-methyl-D-erythritol 4-phosphate cytidylyltransferase: ispD (MCCS_24350).
(4) 4-(Cytidine 5'-diphospho)-2-C-methyl-D-erythritol => 2-Phospho-4-(cytidine 5'-diphospho)-2-C-methyl-D-erythritol. 4-(Cytidine 5'-diphospho)-2-C-methyl-D-erythritol + ATP <=> 2-Phospho-4-(cytidine 5'-diphospho)-2-C-methyl-D-erythritol + ADP (R05634, EC 2.7.1.148). Catalysed by 4-diphosphocytidyl-2-C-methyl-D-erythritol kinase: ispE (MCCS_24830).
(5) 2-Phospho-4-(cytidine 5'-diphospho)-2-C-methyl-D-erythritol => 2-C-Methyl-D-erythritol 2,4-cyclodiphosphate. 2-Phospho-4-(cytidine 5'-diphospho)-2-C-methyl-D-erythritol <=> 2-C-Methyl-D-erythritol 2,4-cyclodiphosphate + CMP (R05637, EC 4.6.1.12). Catalysed by 2-C-methyl-D-erythritol 2,4-cyclodiphosphate synthase: ispF (MCCS_24340).
(6) 2-C-Methyl-D-erythritol 2,4-cyclodiphosphate => 1-Hydroxy-2-methyl-2-butenyl 4-diphosphate. 2-C-Methyl-D-erythritol 2,4-cyclodiphosphate + 2 Reduced ferredoxin <=> 1-Hydroxy-2-methyl-2-butenyl 4-diphosphate + H2O + 2 Oxidized ferredoxin (R08689, EC 1.17.7.1). Catalysed by (E)-4-hydroxy-3-methylbut-2-enyl-diphosphate synthase: ispG_1 (MCCS_14880), ispG_2 (MCCS_15270). Alternatively: 1-Hydroxy-2-methyl-2-butenyl 4-diphosphate + H2O + Oxidized flavodoxin <=> 2-C-Methyl-D-erythritol 2,4-cyclodiphosphate + Reduced flavodoxin (R10859, EC 1.17.7.3). Catalysed by (E)-4-hydroxy-3-methylbut-2-enyl-diphosphate synthase: ispG_1, ispG_2.
(7) 1-Hydroxy-2-methyl-2-butenyl 4-diphosphate => Isopentenyl diphosphate. 1-Hydroxy-2-methyl-2-butenyl 4-diphosphate + 2 Reduced ferredoxin + 2 H+ <=> Isopentenyl diphosphate + 2 Oxidized ferredoxin + H2O (R05884, EC 1.17.7.4). Catalysed by 4-hydroxy-3-methylbut-2-en-1-yl diphosphate reductase: ispH_1 (MCCS_14950), ispH_2 (MCCS_15340).
(8) Isopentenyl diphosphate <=> Dimethylallyl diphosphate. Reaction R01123. No gene is listed for this step.

C10-C20 isoprenoid biosynthesis, bacteria (module M00364, partly present):
(1) Dimethylallyl diphosphate + Isopentenyl diphosphate => Geranyl diphosphate. Dimethylallyl diphosphate + Isopentenyl diphosphate <=> Diphosphate + Geranyl diphosphate (R01658, EC 2.5.1.1). Catalysed by geranylgeranyl diphosphate synthase, type II: MCCS_13600.
(2) Geranyl diphosphate + Isopentenyl diphosphate => trans,trans-Farnesyl diphosphate. Geranyl diphosphate + Isopentenyl diphosphate <=> Diphosphate + trans,trans-Farnesyl diphosphate (R02003, EC 2.5.1.10). Catalysed by geranylgeranyl diphosphate synthase, type II: MCCS_13600.
(3) trans,trans-Farnesyl diphosphate + Isopentenyl diphosphate => Geranylgeranyl diphosphate. trans,trans-Farnesyl diphosphate + Isopentenyl diphosphate <=> Diphosphate + Geranylgeranyl diphosphate (R02061, EC 2.5.1.29). Catalysed by geranylgeranyl diphosphate synthase, type II: MCCS_13600.

Further reactions:
- 1-Hydroxy-2-methyl-2-butenyl 4-diphosphate => Dimethylallyl diphosphate. Dimethylallyl diphosphate + 2 Oxidized ferredoxin + H2O <=> 1-Hydroxy-2-methyl-2-butenyl 4-diphosphate + 2 Reduced ferredoxin + 2 H+ (R08210, EC 1.17.7.4). Catalysed by 4-hydroxy-3-methylbut-2-en-1-yl diphosphate reductase: ispH_1, ispH_2.
- trans,trans-Farnesyl diphosphate => di-trans,poly-cis-Undecaprenyl diphosphate. trans,trans-Farnesyl diphosphate + 8 Isopentenyl diphosphate <=> di-trans,poly-cis-Undecaprenyl diphosphate + 8 Diphosphate (R06447, EC 2.5.1.31). Catalysed by undecaprenyl diphosphate synthase: uppS (MCCS_10850).
- trans,trans-Farnesyl diphosphate => all-trans-Hexaprenyl diphosphate. trans,trans-Farnesyl diphosphate + 3 Isopentenyl diphosphate <=> all-trans-Hexaprenyl diphosphate + 3 Diphosphate (R09245, EC 2.5.1.83). Catalysed by hexaprenyl diphosphate synthase small subunit: hexs-a (MCCS_13100); hexaprenyl diphosphate synthase large subunit: hexs-b (MCCS_13080).
